A KEGG organism pathway
Organism: Chitinophaga agri (Prokaryotes > Bacteria > Bacteroidota > Chitinophaga)
Projected from a reference pathway through KEGG orthologs, so not all of it need apply to this organism.

[Reaction sequence 1]
1. L-Aspartate => 4-Phospho-L-aspartate. ATP + L-Aspartate <=> ADP + 4-Phospho-L-aspartate (R00480, EC 2.7.2.4). Catalysed by aspartate kinase: GWR21_07650, GWR21_13700; bifunctional aspartokinase / homoserine dehydrogenase 1: thrA (GWR21_07755).
2. 4-Phospho-L-aspartate => L-Aspartate 4-semialdehyde. L-Aspartate 4-semialdehyde + Orthophosphate + NADP+ <=> 4-Phospho-L-aspartate + NADPH + H+ (R02291, EC 1.2.1.11). Catalysed by aspartate-semialdehyde dehydrogenase: GWR21_18320.
3. L-Aspartate 4-semialdehyde <=> L-Homoserine. L-Homoserine + NAD+ <=> L-Aspartate 4-semialdehyde + NADH + H+ (R01773, EC 1.1.1.3). Catalysed by homoserine dehydrogenase: GWR21_25260; bifunctional aspartokinase / homoserine dehydrogenase 1: thrA. Alternatively: L-Homoserine + NADP+ <=> L-Aspartate 4-semialdehyde + NADPH + H+ (R01775, EC 1.1.1.3). Catalysed by homoserine dehydrogenase: GWR21_25260; bifunctional aspartokinase / homoserine dehydrogenase 1: thrA.
4. L-Homoserine => O-Phospho-L-homoserine. ATP + L-Homoserine <=> ADP + O-Phospho-L-homoserine (R01771, EC 2.7.1.39). Catalysed by homoserine kinase: GWR21_07760.
5. O-Phospho-L-homoserine => L-Threonine. O-Phospho-L-homoserine + H2O <=> L-Threonine + Orthophosphate (R01466, EC 4.2.3.1). Catalysed by threonine synthase: thrC (GWR21_07765).

[Reaction sequence 2]
1. Glycine + Lipoylprotein <=> [Protein]-S8-aminomethyldihydrolipoyllysine + CO2 (R03425, EC 1.4.4.2). Catalysed by glycine cleavage system P protein (glycine dehydrogenase): gcvP (GWR21_25155).
2. [Protein]-S8-aminomethyldihydrolipoyllysine + Tetrahydrofolate <=> Dihydrolipoylprotein + 5,10-Methylenetetrahydrofolate + Ammonia (R04125, EC 2.1.2.10). Catalysed by glycine cleavage system T protein (aminomethyltransferase): gcvT (GWR21_18640).
3. Dihydrolipoylprotein => Lipoylprotein. Dihydrolipoylprotein + NAD+ <=> Lipoylprotein + NADH + H+ (R03815, EC 1.8.1.4). Catalysed by dihydrolipoyl dehydrogenase: lpdA (GWR21_11055).
4. From the substrate of step 2: Glycine + Tetrahydrofolate => Ammonia + 5,10-Methylenetetrahydrofolate. Glycine + Tetrahydrofolate + NAD+ <=> 5,10-Methylenetetrahydrofolate + Ammonia + CO2 + NADH + H+ (R01221, EC 1.4.1.27). Catalysed by glycine cleavage system P protein (glycine dehydrogenase): gcvP; dihydrolipoyl dehydrogenase: lpdA; glycine cleavage system T protein (aminomethyltransferase): gcvT; glycine cleavage system H protein: gcvH (GWR21_17830).

[Reaction sequence 3 (genes listed for only part of it)]
1. 3-Phospho-D-glycerate <=> 3-Phosphonooxypyruvate. 3-Phospho-D-glycerate + NAD+ <=> 3-Phosphonooxypyruvate + NADH + H+ (R01513, EC 1.1.1.95). Catalysed by D-3-phosphoglycerate dehydrogenase / 2-oxoglutarate reductase: serA (GWR21_04735), GWR21_21750.
2. 3-Phosphonooxypyruvate <=> O-Phospho-L-serine. O-Phospho-L-serine + 2-Oxoglutarate <=> 3-Phosphonooxypyruvate + L-Glutamate (R04173, EC 2.6.1.52). Catalysed by phosphoserine aminotransferase: serC (GWR21_21270).
3. O-Phospho-L-serine => L-Serine. Reaction R00582. No gene is listed for this step.

[Further reactions]
  Glycine <=> L-Serine. 5,10-Methylenetetrahydrofolate + Glycine + H2O <=> Tetrahydrofolate + L-Serine (R00945, EC 2.1.2.1). Catalysed by glycine hydroxymethyltransferase: GWR21_15825.
  L-Serine => Pyruvate. L-Serine <=> Pyruvate + Ammonia (R00220, EC 4.3.1.17, 4.3.1.19). Catalysed by L-serine dehydratase: GWR21_10955; threonine dehydratase: ilvA (GWR21_25035).
  L-Cystathionine <=> L-Cysteine. L-Cystathionine + H2O <=> L-Cysteine + Ammonia + 2-Oxobutanoate (R01001, EC 4.4.1.1). Catalysed by cystathionine gamma-lyase: GWR21_18100; cystathionine gamma-lyase / homocysteine desulfhydrase: GWR21_25265.
  L-2,4-Diaminobutanoate => 1,3-Diaminopropane. L-2,4-Diaminobutanoate <=> 1,3-Diaminopropane + CO2 (R07650, EC 4.1.1.86). Catalysed by L-2,4-diaminobutyrate decarboxylase: GWR21_13090.
  L-Threonine <=> Glycine. L-Threonine <=> Glycine + Acetaldehyde (R00751, EC 4.1.2.48). Catalysed by threonine aldolase: GWR21_10935.
  Glycine <=> L-2-Amino-3-oxobutanoic acid. Acetyl-CoA + Glycine <=> CoA + L-2-Amino-3-oxobutanoic acid (R00371, EC 2.3.1.29). Catalysed by glycine C-acetyltransferase: kbl (GWR21_20105), GWR21_23730.
  Aminoacetone => Methylglyoxal. Aminoacetone + H2O + Oxygen <=> Methylglyoxal + Ammonia + Hydrogen peroxide (R02529, EC 1.4.3.4). Catalysed by monoamine oxidase: GWR21_16270.
  Glycine <=> L-Allothreonine. L-Allothreonine <=> Glycine + Acetaldehyde (R06171, EC 4.1.2.48). Catalysed by threonine aldolase: GWR21_10935.
  L-Allothreonine => L-2-Amino-3-oxobutanoic acid. L-Allothreonine + NADP+ <=> L-2-Amino-3-oxobutanoic acid + NADPH + H+ (R10851, EC 1.1.1.381). Catalysed by 3-hydroxy acid dehydrogenase / malonic semialdehyde reductase: GWR21_14030.
  L-Threonine => 2-Oxobutanoate. L-Threonine <=> 2-Oxobutanoate + Ammonia (R00996, EC 4.3.1.19). Catalysed by threonine dehydratase: ilvA.
  L-Serine => Phosphatidylserine. CDP-diacylglycerol + L-Serine <=> CMP + Phosphatidylserine (R01800, EC 2.7.8.8). Catalysed by CDP-diacylglycerol---serine O-phosphatidyltransferase: GWR21_13965.
  L-Serine => L-Tryptophan. L-Serine + Indoleglycerol phosphate <=> L-Tryptophan + D-Glyceraldehyde 3-phosphate + H2O (R02722, EC 4.2.1.20). Catalysed by tryptophan synthase alpha chain: GWR21_24550; tryptophan synthase beta chain: trpB (GWR21_24545).
  D-Glycerate => 2-Phospho-D-glycerate. D-Glycerate + ATP <=> 2-Phospho-D-glycerate + ADP (R08572, EC 2.7.1.165). Catalysed by glycerate 2-kinase: GWR21_22975.
  2-Phospho-D-glycerate <=> 3-Phospho-D-glycerate (R01518, EC 5.4.2.11, 5.4.2.12). Catalysed by 2,3-bisphosphoglycerate-independent phosphoglycerate mutase: GWR21_18015; 2,3-bisphosphoglycerate-dependent phosphoglycerate mutase: GWR21_29110.

This pathway is Glycine, serine and threonine metabolism - Chitinophaga agri.
KEGG pathway chih00260
Class: Metabolism > Amino acid metabolism

[Modules complete in this genome]
  Threonine biosynthesis, aspartate => homoserine => threonine (M00018)
  Glycine cleavage system (M00621)
